EMBL GEMs Porphyrobacter colymbi JCM 18338: Glutamate metabolism
Organism: Porphyrobacter colymbi JCM 18338
5 reactions and 6 genes.
The model file names no subsystems; reactions are grouped by the subsystem or pathway that their identifiers have in BiGG, VMH, KEGG or MetaCyc, so a group may be only a fragment of its pathway.

1. Glutamine synthetase (GLNS), EC 6.3.1.2
   ATP + L-Glutamate + Ammonium => ADP + L-Glutamine + H+ + Phosphate  (cytosol)
   Genes: WP_086734039.1

2. Glutaminase (GLUN), EC 6.3.5.5
   L-Glutamine + H2O => L-Glutamate + Ammonium  (cytosol)
   Genes: WP_086734203.1

3. Glutamate dehydrogenase  NAD (GLUDxi), EC 1.4.1.4
   L-Glutamate + H2O + NAD+ => 2-Oxoglutarate + H+ + NADH + Ammonium  (cytosol)
   Genes: WP_086733899.1 or WP_086737776.1

4. Glutamate dehydrogenase (NADP) (GLUDy), EC 1.4.1.4
   L-Glutamate + H2O + NADP+ <=> 2-Oxoglutarate + H+ + NADPH + Ammonium  (cytosol)
   Genes: WP_086733899.1

5. Glutamate synthase (NADPH) (GLUSy), EC 1.4.1.13
   2-Oxoglutarate + L-Glutamine + H+ + NADPH => 2 L-Glutamate + NADP+  (cytosol)
   Genes: WP_086735798.1 and WP_086735800.1